Gut microbiome atlas model msp_0743: alpha-Linolenic acid metabolism
Organism: unclassified Bacteroidales (metagenomic species pangenome msp_0743)
3 reactions.
The model file names no subsystems; reactions are grouped by the subsystem or pathway that their identifiers have in BiGG, VMH, KEGG or MetaCyc, so a group may be only a fragment of its pathway.

- H2O + trans-2-Enoyl-OPC8-CoA => 3-Hydroxy-OPC8-CoA in the cytosol. rxn07679 (EC 4.2.1.17, 4.2.1.74), no gene assigned.
- H2O + trans-2-Enoyl-OPC6-CoA => 3-Hydroxy-OPC6-CoA in the cytosol. rxn07683 (EC 4.2.1.17, 4.2.1.74), no gene assigned.
- H2O + trans-2-Enoyl-OPC4-CoA => 3-Hydroxy-OPC4-CoA in the cytosol. rxn07687 (EC 4.2.1.17, 4.2.1.74), no gene assigned.